Type X secretion system in Thalassomonas viridans XOM25

Genome GCF_000948985.2 (Gammaproteobacteria); 1 of 6 orthologous groups present.

- ZliS, Type X secretion system component, combines lysozyme-like N-acetylmuramidase GH108 and peptidoglycan hydrolase domains (COG3926): SG34_RS10550 (WP_053047127.1, 186 aa), SG34_RS20125 (WP_044836608.1, 177 aa)
Not found in this genome: ChiW (COG6077), ChiX (COG6078), ChiY (COG6079), ChiZ (COG6080), LydA (COG6081)
